Glyoxylate cycle in Allosphingosinicella deserti

Class: Carbohydrate metabolism. Proteins placed by automatic annotation (unreviewed entries).

Sub-pathway: (S)-malate from isocitrate
Step 2 of 2: malate synthase (EC 2.3.3.9). Genes: glcB (C7I55_26355, A0A2P7QEH4)
  glyoxylate + acetyl-CoA + H2O = (S)-malate + CoA + H(+) [RHEA:18181]
